Organism: Denitrobacterium detoxificans. Proteins placed by automatic annotation (unreviewed entries).

Sub-pathway: pyridoxine 5'-phosphate from D-erythrose 4-phosphate
Step 3 of 5: phosphoserine transaminase (EC 2.6.1.52). Genes: serC (SAMN02910314_00894, A0A172RYT6)
  4-(phosphooxy)-L-threonine + 2-oxoglutarate = (R)-3-hydroxy-2-oxo-4-phosphooxybutanoate + L-glutamate [RHEA:16573]
  O-phospho-L-serine + 2-oxoglutarate = 3-phosphooxypyruvate + L-glutamate [RHEA:14329]

Pathway: pyridoxine 5'-phosphate biosynthesis (cofactor biosynthesis) in Denitrobacterium detoxificans.
